A KEGG organism pathway
Organism: Pseudomonas inefficax (Prokaryotes > Bacteria > other Gammaproteobacteria > Pseudomonas)
Derived from the reference map by orthology, which does not show that the pathway is active here.
Only part of this genome's gene assignments is listed here.

Reactions:
- L-Tyrosine <=> 3-(4-Hydroxyphenyl)pyruvate. L-Tyrosine + 2-Oxoglutarate <=> 3-(4-Hydroxyphenyl)pyruvate + L-Glutamate (R00734, EC 2.6.1.1, 2.6.1.57, 2.6.1.9). Catalysed by aspartate aminotransferase: RIN61_08475; histidinol-phosphate aminotransferase: hisC (RIN61_16625); aromatic-amino-acid transaminase: RIN61_00675.

Name of this pathway: Novobiocin biosynthesis - Pseudomonas inefficax
KEGG pathway pix00401
Class: Metabolism > Biosynthesis of other secondary metabolites
